CTP biosynthesis via de novo pathway in Sphingobium yanoikuyae ATCC 51230

Class: Pyrimidine metabolism. Proteins placed by automatic annotation (unreviewed entries).

Sub-pathway: UDP from UMP (UMPK route)
Step 1 of 1: UMP kinase (EC 2.7.4.22). Genes: pyrH (HMPREF9718_03563, K9D8U9)
  UMP + ATP = UDP + ADP [RHEA:24400]

Sub-pathway: CTP from UDP
Step 2 of 2: CTP synthase (glutamine hydrolyzing) (EC 6.3.4.2). Genes: pyrG (HMPREF9718_03623, K9D8Y3)
  UTP + L-glutamine + ATP + H2O = CTP + L-glutamate + ADP + phosphate + 2 H(+) [RHEA:26426]
  L-glutamine + H2O = L-glutamate + NH4(+) [RHEA:15889]
  UTP + NH4(+) + ATP = CTP + ADP + phosphate + 2 H(+) [RHEA:16597]
